5-phospho-alpha-D-ribose 1-diphosphate biosynthesis in Enterococcus columbae DSM 7374 = ATCC 51263

Class: Metabolic intermediate biosynthesis. Proteins placed by automatic annotation (unreviewed entries).

Sub-pathway: 5-phospho-alpha-D-ribose 1-diphosphate from D-ribose 5-phosphate (route I)
Step 1 of 1: ribose-phosphate diphosphokinase (EC 2.7.6.1). Genes: prs (I568_02332, S0KIS7)
  D-ribose 5-phosphate + ATP = 5-phospho-alpha-D-ribose 1-diphosphate + AMP + H(+) [RHEA:15609]

Not placed at a step:
Member: phosphopentomutase (EC 5.4.2.7). Genes: deoB (I568_00131, S0K062)
  2-deoxy-alpha-D-ribose 1-phosphate = 2-deoxy-D-ribose 5-phosphate [RHEA:27658]
  alpha-D-ribose 1-phosphate = D-ribose 5-phosphate [RHEA:18793]
